Organism: Aliiruegeria haliotis. Proteins placed by automatic annotation (unreviewed entries).

Sub-pathway: D-fructose 6-phosphate from N-acetylneuraminate
Step 3 of 5: N-acylglucosamine-6-phosphate 2-epimerase (EC 5.1.3.9); N-acylmannosamine kinase (EC 2.7.1.60). Genes: nanE (CLV78_107102, A0A2T0RLX9)
  an N-acyl-D-glucosamine 6-phosphate = an N-acyl-D-mannosamine 6-phosphate [RHEA:23932]
  an N-acyl-D-mannosamine + ATP = an N-acyl-D-mannosamine 6-phosphate + ADP + H(+) [RHEA:23832]

Pathway: N-acetylneuraminate degradation (amino-sugar metabolism) in Aliiruegeria haliotis.
